Tyrosine metabolism in Chimaeribacter arupi
Subsystem of 2060066.9 (emmamglass/ProbioticsAndWomensHealth), a genome-scale metabolic model of Chimaeribacter arupi. It holds 5 reactions and 16 genes.
The model file names no subsystems; reactions are grouped by the subsystem or pathway that their identifiers have in BiGG, VMH, KEGG or MetaCyc, so a group may be only a fragment of its pathway.
The model names genes by KEGG entries, such as efq:DR75_2149. These are probably homologs, not this organism's own genes.

reaction | equation | compartment | EC | gene rule | PMID
rxn38318_c: 3,4-Dihydroxyphenylglycolaldehyde Reductase | 3,4-Dihydroxymandelaldehyde + NADH + H+ <=> 3,4-Dihydroxyphenylethyleneglycol + NAD | cytosol | 1.1.1.1 | efq:DR75_2149 or sply:Q5A_014100 or ddl:Desdi_2924 or tmo:TMO_b0416 or ebt:EBL_c00780 or reh:H16_B1699 or mdx:BTO20_12475 or serf:L085_20795 or sli:Slin_4200 or atu:Atu1595 or lbq:CKQ53_14550 or xom:XOO1325 | -
rxn00801_c: 3-Fumarylpyruvate Fumarylhydrolase | 3-Fumarylpyruvate + H2O => Pyruvate + H+ + Fumarate | cytosol | 3.7.1.-, 3.7.1.20, 3.7.1.5 | gao:A2G06_03065 | -
rxn02363_c: 3-Hydroxyphenylacetate,NADH:oxygen oxidoreductase (3-hydroxylating) | 3-Hydroxyphenylacetate + NADH + O2 + H+ => Homoprotocatechuate + H2O + NAD | cytosol | 1.14.13.3, 1.14.14.9 | ced:LH89_16320 | -
rxn01945_c: 4-hydroxyphenylacetate,NADH:oxygen oxidoreductase (3-hydroxylating) | 4-Hydroxyphenylacetate + NADH + O2 + H+ => Homoprotocatechuate + H2O + NAD | cytosol | 1.14.13.3, 1.14.14.9 | ced:LH89_16320 | -
rxn01494_c: 3,4-Dihydroxy-L-Phenylalanine:Oxygen 4,5-Oxidoreductase (Recyclizing) | L-Dopa + O2 => 4-(L-Alanin-3-yl)-2-hydroxy-cis,cis-muconate 6-semialdehyde + H+ | cytosol | 1.13.11.-, 1.13.11.29 | yen:YE3668 or mtv:RVBD_0781 | -